Organism: Planococcus massiliensis. Proteins placed by automatic annotation (unreviewed entries).

Sub-pathway: 5-aminolevulinate from L-glutamyl-tRNA(Glu)
Step 1 of 2: glutamyl-tRNA reductase (EC 1.2.1.70). Genes: hemA (BN1080_02049, A0A098EMR0)
  (S)-4-amino-5-oxopentanoate + tRNA(Glu) + NADP(+) = L-glutamyl-tRNA(Glu) + NADPH + H(+) [RHEA:12344]
Step 2 of 2: glutamate-1-semialdehyde 2,1-aminomutase (EC 5.4.3.8). Genes: hemL (BN1080_02044, A0A098EMQ7), hemL1 (BN1080_02544, A0A098EQG7)
  (S)-4-amino-5-oxopentanoate = 5-aminolevulinate [RHEA:14265]

Sub-pathway: coproporphyrinogen-III from 5-aminolevulinate
Step 1 of 4: porphobilinogen synthase (EC 4.2.1.24). Genes: hemB (BN1080_02045, A0A098EP75)
  2 5-aminolevulinate = porphobilinogen + 2 H2O + H(+) [RHEA:24064]
Step 3 of 4: uroporphyrinogen-III synthase (EC 4.2.1.75). Genes: BN1080_02046 (A0A098EMT2)
  hydroxymethylbilane = uroporphyrinogen III + H2O [RHEA:18965]
Step 4 of 4: uroporphyrinogen decarboxylase (EC 4.1.1.37). Genes: hemE (BN1080_02461, A0A098EMI7)
  uroporphyrinogen III + 4 H(+) = coproporphyrinogen III + 4 CO2 [RHEA:19865]

Pathway: protoporphyrin-IX biosynthesis (porphyrin-containing compound metabolism) in Planococcus massiliensis.
